Sulfur relay system - Bifidobacterium longum subsp. longum KACC 91563
KEGG pathway blk04122
Organism: Bifidobacterium longum subsp. longum KACC 91563 (Prokaryotes > Bacteria > Actinomycetota > Bifidobacterium)
Derived from the reference map by orthology, which does not show that the pathway is active here.
Class: Genetic Information Processing > Folding, sorting and degradation

Interactions and regulation (reference wiring, genes placed by orthology):
Key: -> activation, -| inhibition, => induced expression, =| repressed expression, --- binding, -+- dissociation, ..> indirect effect, -/- lost interaction, ... state change.
BLNIAS_01074 [iscS] -> BLNIAS_01944 [moeB]

Genes:
BLNIAS_01948: hypothetical protein [K03154]
BLNIAS_01074: pyridoxal-phosphate-dependent aminotransferase [K04487; EC 2.8.1.7]
BLNIAS_01944: thiamine biosynthesis protein [K21029; EC 2.7.7.80]
